Carbohydrates and related molecules in Pontibacillus halophilus JSM 076056 DSM 19796
Subsystem of EMBL GEMs Pontibacillus halophilus JSM 076056 DSM 19796, a genome-scale metabolic model of Pontibacillus halophilus JSM 076056 DSM 19796. It holds 10 reactions and 9 genes.
The model file names no subsystems; reactions are grouped by the subsystem or pathway that their identifiers have in BiGG, VMH, KEGG or MetaCyc, so a group may be only a fragment of its pathway.

reaction | equation | compartment | EC | gene rule | PMID
ALDD3: Aldehyde dehydrogenase  propanal  NAD | H2O + NAD+ + Propanal -> 2 H+ + NADH + Propionate (n-C3:0) | cytosol | - | WP_026801273.1 | -
ALDD31_1: Aldehyde dehydrogenase  aminoacetaldehyde  NAD | H2O + NAD+ + Aminoacetaldehyde -> Glycine + H+ + NADH | cytosol | - | WP_026801273.1 | -
ALDD6: Aldehyde dehydrogenase  hexanal  NAD | H2O + NAD+ + Hexanal -> 2 H+ + Hexanoate (n-C6:0) + NADH | cytosol | 1.2.1.3, 1.2.1.36, 1.2.1.48 | WP_026801273.1 | -
ARABRr: Arabinose reductase | L-Arabinose + H+ + NADPH <-> NADP+ + L Arabinitol | cytosol | 1.1.1.2, 1.1.1.21 | WP_026801167.1 | -
GLXCBL: Glyoxalate carboligase | 2 Glyoxylate + H+ -> CO2 + 2 Hydroxy 3 oxopropanoate | cytosol | 4.1.1.47 | WP_026800721.1 | -
HOXPRx: 2 hydroxy 3 oxopropionate reductase  NAD | (R)-Glycerate + NAD+ <-> H+ + NADH + 2 Hydroxy 3 oxopropanoate | cytosol | 1.1.1, 1.1.1.60 | - | -
MCA: Methyl cis aconitase | 2-Methylcitrate <-> Methylisocitrate | cytosol | - | WP_026800771.1 | -
MLTG6: Maltodextrin glucosidase  dextrin | 2 H2O + Dextrin -> 2 D-Glucose | cytosol | - | WP_026800731.1 | -
PGMT_B: B phosphoglucomutase | Beta D glucose 6 phosphate <-> Beta D Glucose 1 phosphate | cytosol | 5.4.2.6 | WP_026801493.1 | -
SUCD5_BS: Succinate dehydrogenase | FADH2 [cytosol] + 2 H+ [extracellular space] + Menaquinone 7 [cytosol] -> FAD [cytosol] + 2 H+ [cytosol] + Menaquinol 7 [cytosol] | several | - | WP_026802006.1 and WP_026802007.1 and WP_026802008.1 | -